D-alanine biosynthesis in Orbus hercynius

Class: Amino-acid biosynthesis. Proteins placed by automatic annotation (unreviewed entries).

Sub-pathway: D-alanine from L-alanine
Step 1 of 1: alanine racemase (EC 5.1.1.1). Genes: DES39_1617 (A0A495RDT5)
  L-alanine = D-alanine [RHEA:20249]
